MapMan bin: Protein homeostasis > proteolysis > cysteine-type peptidase activities > C1-class protease (Papain)
Species: Zoysia japonica ssp. nagirizaki
Database: MapMan bin assignment (PLAZA 5.0)
Identifier: 19.4.1.1
Parent bin: Protein homeostasis > proteolysis > cysteine-type peptidase activities

Genes assigned to this bin (20):
Zjn_sc00001.1.g10010.1.am.mk Zjn_sc00004.1.g11910.1.sm.mkhc Zjn_sc00004.1.g13010.1.am.mkhc Zjn_sc00006.1.g06850.1.sm.mkhc Zjn_sc00008.1.g08990.1.sm.mk Zjn_sc00010.1.g02800.1.sm.mk Zjn_sc00013.1.g04560.1.sm.mk Zjn_sc00014.1.g04520.1.am.mk Zjn_sc00017.1.g05560.1.am.mkhc Zjn_sc00018.1.g04430.1.am.mkhc Zjn_sc00020.1.g03600.1.sm.mkhc Zjn_sc00023.1.g06120.1.sm.mkhc Zjn_sc00052.1.g01410.1.sm.mk Zjn_sc00052.1.g01450.1.sm.mk Zjn_sc00089.1.g00850.1.am.mk Zjn_sc00089.1.g00870.1.sm.mk Zjn_sc00089.1.g00880.1.am.mk Zjn_sc00110.1.g00310.1.am.mk Zjn_sc00156.1.g00370.1.am.mkhc Zjn_sc00260.1.g00030.1.am.mk
